EMBL GEMs Alkalimonas amylolytica CGMCC 1 3430: Nucleotide Salvage Pathway
Organism: Alkalimonas amylolytica CGMCC 1 3430
101 reactions and 62 genes.
The model file names no subsystems; reactions are grouped by the subsystem or pathway that their identifiers have in BiGG, VMH, KEGG or MetaCyc, so a group may be only a fragment of its pathway.

- 2',3'-Cyclic UMP + H2O -> 3'-UMP + H+ in the periplasm. 2',3'-cyclic-nucleotide phosphodiesterase (UMP) (periplasm) (EC 3.1.4.16), encoded by WP_091344914.1.
- 3'-UMP + H2O -> Phosphate + Uridine in the periplasm. 3'-nucleotidase (UMP) (periplasm) (EC 3.1.3.6), encoded by WP_091344914.1.
- 2',3'-Cyclic CMP + H2O -> 3'-cmp + H+ in the periplasm. 2',3'-cyclic-nucleotide phosphodiesterase (CMP) (periplasm) (EC 3.1.4.16), encoded by WP_091344914.1.
- 3'-cmp + H2O -> Cytidine + Phosphate in the periplasm. 3'-nucleotidase (CMP) (periplasm) (EC 3.1.3.6), encoded by WP_091344914.1.
- 2',3'-Cyclic AMP + H2O -> 3'-AMP + H+ in the periplasm. 2',3'-cyclic-nucleotide phosphodiesterase (AMP) (periplasm) (EC 3.1.4.16), encoded by WP_091344914.1.
- 3'-AMP + H2O -> Adenosine + Phosphate in the periplasm. 3'-nucleotidase (AMP) (periplasm) (EC 3.1.3.6), encoded by WP_091344914.1.
- 2',3'-Cyclic GMP + H2O -> 3'-GMP + H+ in the periplasm. 2',3'-cyclic-nucleotide phosphodiesterase (GMP) (periplasm) (EC 3.1.4.16), encoded by WP_091344914.1.
- 3'-GMP + H2O -> Guanosine + Phosphate in the periplasm. 3'-nucleotidase (GMP) (periplasm) (EC 3.1.3.6), encoded by WP_091344914.1.
- AMP + ATP <-> 2 ADP in the cytosol. Adenylate kinase (EC 2.7.4.3), encoded by WP_091344592.1.
- AMP + GTP <-> ADP + GDP in the cytosol. Adentylate kinase (GTP) (EC 2.7.4.4), encoded by WP_091344592.1.
- ATP -> CAMP + Diphosphate in the cytosol. Adenylate cyclase (EC 4.6.1.1), no gene assigned.
- CAMP + H2O -> AMP + H+ in the cytosol. 3',5'-cyclic-nucleotide phosphodiesterase (EC 3.1.4.53), encoded by WP_091338409.1 or WP_091339560.1 or WP_091341575.1.
- 2 ATP + H+ -> P1,P4-Bis(5'-adenosyl) tetraphosphate + Diphosphate in the cytosol. Ap4A synthetase (EC 2.7.7), encoded by WP_091338781.1.
- P1,P4-Bis(5'-adenosyl) tetraphosphate + H2O -> 2 ADP + 2 H+ in the cytosol. Ap4A hydrolase (EC 3.6.1.41), encoded by WP_091338759.1.
- ATP + H+ + H2O -> ITP + Ammonium in the cytosol. ATP amine hydrolysis (spontaneous) (EC 3.5.4.18), spontaneous (no gene).
- AMP + ITP <-> ADP + IDP in the cytosol. Adentylate kinase (ITP), encoded by WP_091344592.1.
- H2O + ITP -> H+ + IDP + Phosphate in the cytosol. Nucleoside-triphosphatase (ITP) (EC 3.6.1.5), encoded by WP_091339004.1.
- H2O + ITP -> H+ + IMP + Diphosphate in the cytosol. Nucleoside triphosphate pyrophosphorylase (itp) (EC 3.6.1.8), encoded by WP_091344322.1.
- H2O + IMP -> Inosine + Phosphate in the cytosol. 5'-nucleotidase (IMP) (EC 3.1.3.5), encoded by WP_091343277.1.
- ATP + Inosine -> ADP + H+ + IMP in the cytosol. Insosine kinase (EC 2.7.1.73), encoded by WP_091338033.1.
- Inosine + Phosphate <-> Hypoxanthine + Alpha-D-Ribose 1-phosphate in the cytosol. Purine-nucleoside phosphorylase (Inosine) (EC 2.4.2.15), encoded by WP_091343197.1.
- Hypoxanthine + 5-Phospho-alpha-D-ribose 1-diphosphate -> IMP + Diphosphate in the cytosol. Hypoxanthine phosphoribosyltransferase (Hypoxanthine) (EC 2.4.2.8), encoded by WP_091343195.1.
- Deoxyinosine + Phosphate <-> 2-Deoxy-D-ribose 1-phosphate + Hypoxanthine in the cytosol. Purine-nucleoside phosphorylase (Deoxyinosine) (EC 2.4.2.4), encoded by WP_091343197.1.
- Deoxyuridine + Phosphate <-> 2-Deoxy-D-ribose 1-phosphate + Uracil in the cytosol. Deoxyuridine phosphorylase (EC 2.4.2.4), encoded by WP_091339554.1 or WP_091343197.1 or WP_091343956.1.
- Deoxyadenosine + Phosphate <-> 2-Deoxy-D-ribose 1-phosphate + Adenine in the cytosol. Purine-nucleoside phosphorylase (Deoxyadenosine) (EC 2.4.2.1), encoded by WP_091343197.1.
- Deoxyguanosine + Phosphate <-> 2-Deoxy-D-ribose 1-phosphate + Guanine in the cytosol. Purine-nucleoside phosphorylase (Deoxyguanosine) (EC 2.4.2.4), encoded by WP_091343197.1.
- Phosphate + Thymidine <-> 2-Deoxy-D-ribose 1-phosphate + Thymine in the cytosol. Thymidine phosphorylase (EC 2.4.2.4), encoded by WP_091339554.1 or WP_091343956.1.
- Guanine + 5-Phospho-alpha-D-ribose 1-diphosphate -> GMP + Diphosphate in the cytosol. Guanine phosphoribosyltransferase (EC 2.4.2.8), encoded by WP_091343195.1.
- ATP + GMP <-> ADP + GDP in the cytosol. Guanylate kinase (GMP:ATP) (EC 2.7.4.8), encoded by WP_091339433.1.
- GMP + H2O -> Guanosine + Phosphate in the cytosol. 5'-nucleotidase (GMP) (EC 3.1.3.5), encoded by WP_091343277.1 or WP_091344914.1.
- ATP + Guanosine -> ADP + GMP + H+ in the cytosol. Guanosine kinase (EC 2.7.1.73), encoded by WP_091338033.1.
- Guanosine + Phosphate <-> Guanine + Alpha-D-Ribose 1-phosphate in the cytosol. Purine-nucleoside phosphorylase (Guanosine) (EC 2.4.2.15), encoded by WP_091343197.1.
- Adenosine + Phosphate <-> Adenine + Alpha-D-Ribose 1-phosphate in the cytosol. Purine-nucleoside phosphorylase (Adenosine) (EC 2.4.2.1), encoded by WP_091343197.1.
- Adenine + 5-Phospho-alpha-D-ribose 1-diphosphate -> AMP + Diphosphate in the cytosol. Adenine phosphoribosyltransferase (EC 2.4.2.8), encoded by WP_091344598.1.
- Phosphate + Xanthosine <-> Alpha-D-Ribose 1-phosphate + Xanthine in the cytosol. Purine-nucleoside phosphorylase (Xanthosine) (EC 2.4.2.1), encoded by WP_091343197.1.
- 5-Phospho-alpha-D-ribose 1-diphosphate + Xanthine -> Diphosphate + Xanthosine 5'-phosphate in the cytosol. Xanthine phosphoribosyltransferase (EC 2.4.2.8), encoded by WP_091343195.1.
- H2O + Xanthosine 5'-phosphate -> Phosphate + Xanthosine in the cytosol. 5'-nucleotidase (XMP) (EC 3.1.3.5), encoded by WP_091343277.1 or WP_091344914.1.
- 5-Phospho-alpha-D-ribose 1-diphosphate + Uracil -> Diphosphate + UMP in the cytosol. Uracil phosphoribosyltransferase (EC 2.4.2.9), encoded by WP_091341161.1.
- H2O + UMP -> Phosphate + Uridine in the cytosol. 5'-nucleotidase (UMP) (EC 3.1.3.5), encoded by WP_091343277.1 or WP_091343790.1 or WP_091344914.1.
- GTP + Uridine -> GDP + H+ + UMP in the cytosol. Uridine kinase (GTP:Uridine) (EC 2.7.1.48), encoded by WP_091343720.1.
- ATP + UMP <-> ADP + UDP in the cytosol. UMP kinase (EC 2.7.4.4), encoded by WP_091344651.1 or WP_091345033.1.
- Cytosine + H+ + H2O -> Ammonium + Uracil in the cytosol. Cytosine deaminase (EC 3.5.4.1), encoded by WP_091341649.1 or WP_091345438.1.
- ATP + CMP <-> ADP + CDP in the cytosol. Cytidylate kinase (CMP) (EC 2.7.4.25), encoded by WP_091345033.1.
- ATP + CDP <-> ADP + CTP in the cytosol. Nucleoside-diphosphate kinase (ATP:CDP) (EC 2.7.4.6), encoded by WP_091337889.1 or WP_091344592.1.
- CTP + H2O -> CDP + H+ + Phosphate in the cytosol. Nucleoside-triphosphatase (CTP) (EC 3.6.1.5), encoded by WP_091339004.1.
- CDP + Reduced thioredoxin -> DCDP + H2O + Oxidized thioredoxin in the cytosol. Ribonucleoside-diphosphate reductase (CDP) (EC 1.17.4.1), encoded by WP_091343963.1 or (WP_091345043.1 and WP_091345045.1) or (WP_091342731.1 and WP_091345043.1 and WP_091345045.1) or (WP_091343963.1 and WP_091345043.1 and WP_091345045.1).
- ATP + DCMP <-> ADP + DCDP in the cytosol. Cytidylate kinase (dCMP) (EC 2.7.4.25), encoded by WP_091345033.1.
- ATP + DCDP <-> ADP + DCTP in the cytosol. Nucleoside-diphosphate kinase (ATP:dCDP) (EC 2.7.4.6), encoded by WP_091337889.1 or WP_091344592.1.
- DCTP + H+ + H2O -> DUTP + Ammonium in the cytosol. DCTP deaminase (EC 3.5.4.13), encoded by WP_091340640.1.
- ATP + DUDP <-> ADP + DUTP in the cytosol. Nucleoside-diphosphate kinase (ATP:dUDP) (EC 2.7.4.6), encoded by WP_091337889.1 or WP_091344592.1.
- DCTP + H2O -> DCMP + H+ + Diphosphate in the cytosol. Nucleoside triphosphate pyrophosphorylase (dctp) (EC 3.6.1.65), encoded by WP_091343498.1.
- DCMP + H2O -> Deoxycytidine + Phosphate in the cytosol. 5'-nucleotidase (dCMP) (EC 3.1.3.89), encoded by WP_091343277.1 or WP_091344914.1.
- Deoxycytidine + H+ + H2O -> Deoxyuridine + Ammonium in the cytosol. Deoxycytidine deaminase (EC 3.5.4.5), encoded by WP_091343954.1.
- ATP + Deoxyuridine -> ADP + DUMP + H+ in the cytosol. Deoxyuridine kinase (ATP:Deoxyuridine) (EC 2.7.1.21), encoded by WP_091341393.1.
- DUMP + H2O -> Deoxyuridine + Phosphate in the cytosol. 5'-nucleotidase (dUMP) (EC 3.1.3.89), encoded by WP_091343277.1 or WP_091343790.1 or WP_091344914.1.
- DUMP + 5,10-Methylenetetrahydrofolate -> 7,8-Dihydrofolate + DTMP in the cytosol. Thymidylate synthase (EC 2.1.1.45), encoded by WP_091341045.1 or WP_091341562.1.
- ATP + DTMP <-> ADP + DTDP in the cytosol. DTMP kinase (EC 2.7.4.9), encoded by WP_091340674.1.
- ATP + DTDP <-> ADP + DTTP in the cytosol. Nucleoside-diphosphate kinase (ATP:dTDP) (EC 2.7.4.6), encoded by WP_091337889.1 or WP_091344592.1.
- DTTP + H2O -> DTMP + H+ + Diphosphate in the cytosol. Nucleoside triphosphate pyrophosphorylase (dttp) (EC 3.6.1.19), encoded by WP_091343498.1.
- DTMP + H2O -> Phosphate + Thymidine in the cytosol. 5'-nucleotidase (dTMP) (EC 3.1.3.89), encoded by WP_091343277.1 or WP_091343790.1 or WP_091344914.1.
- ATP + Thymidine -> ADP + DTMP + H+ in the cytosol. Thymidine kinase (ATP:thymidine) (EC 2.7.1.21), encoded by WP_091341393.1.
- ATP + DUMP <-> ADP + DUDP in the cytosol. Uridylate kinase (dUMP) (EC 2.7.4.9), encoded by WP_091344651.1.
- CTP + H2O -> CMP + H+ + Diphosphate in the cytosol. Nucleoside triphosphate pyrophosphorylase (ctp) (EC 3.6.1.8), encoded by WP_091343498.1.
- CTP + Reduced thioredoxin -> DCTP + H2O + Oxidized thioredoxin in the cytosol. Ribonucleoside triphosphate reductase  CTP (EC 1.17.4.2), encoded by WP_091338594.1 or WP_091340312.1.
- 2 GTP -> 2 Diphosphate + Cyclic diguanosine monophosphate in the cytosol. Diguanylate cyclase, encoded by WP_091337774.1 or WP_091338052.1 or WP_091338618.1 or WP_091339484.1 or WP_091340175.1 or WP_091340455.1 or WP_091341395.1 or WP_091342335.1 or WP_091342683.1 or WP_091343007.1 or WP_091343008.1 or WP_091343606.1 or WP_091343608.1 or WP_091343830.1 or WP_091344252.1 or WP_091344394.1 or WP_091344587.1 or WP_091344767.1.
- GTP + H+ + H2O -> Ammonium + XTP in the cytosol. GTP amine hydrolysis (spontaneous), spontaneous (no gene).
- H2O + XTP -> H+ + Diphosphate + Xanthosine 5'-phosphate in the cytosol. Nucleoside triphosphate pyrophosphorylase (xtp) (EC 3.6.1.66), encoded by WP_091344322.1.
- H2O + 5-Phosphoguanylyl(3->5)guanosine -> 2 GMP + H+ in the cytosol. Linear diguanylate phosphodiesterase, no gene assigned.
- ATP + GDP <-> ADP + GTP in the cytosol. Nucleoside-diphosphate kinase (ATP:GDP) (EC 2.7.4.6), encoded by WP_091337889.1 or WP_091344592.1.
- ATP + UDP <-> ADP + UTP in the cytosol. Nucleoside-diphosphate kinase (ATP:UDP) (EC 2.7.4.6), encoded by WP_091337889.1 or WP_091344592.1.
- H2O + UTP -> H+ + Diphosphate + UMP in the cytosol. Nucleoside triphosphate pyrophosphorylase (utp) (EC 3.6.1.8), encoded by WP_091343498.1.
- Reduced thioredoxin + UTP -> DUTP + H2O + Oxidized thioredoxin in the cytosol. Ribonucleoside triphosphate reductase  UTP (EC 1.17.4.2), encoded by WP_091338594.1 or WP_091340312.1.
- ATP + H+ + Nicotinate D-ribonucleotide <-> Deamino-NAD+ + Diphosphate in the cytosol. Nicotinate-nucleotide adenylyltransferase (EC 2.7.7.18), encoded by WP_091342493.1.
- CMP + H2O -> Cytidine + Phosphate in the cytosol. 5'-nucleotidase (CMP) (EC 3.1.3.91), encoded by WP_091343277.1 or WP_091344914.1.
- Cytidine + H+ + H2O -> Ammonium + Uridine in the cytosol. Cytidine deaminase (EC 3.5.4.5), encoded by WP_091343954.1.
- Cytidine + GTP -> CMP + GDP + H+ in the cytosol. Cytidine kinase (GTP) (EC 2.7.1.48), encoded by WP_091343720.1.
- AMP + H2O -> Adenosine + Phosphate in the cytosol. 5'-nucleotidase (AMP) (EC 3.1.3.5), encoded by WP_091343277.1 or WP_091344914.1.
- Adenosine + H+ + H2O -> Inosine + Ammonium in the cytosol. Adenosine deaminase (EC 3.5.4.4), encoded by WP_091343489.1.
- Adenosine + ATP -> ADP + AMP + H+ in the cytosol. Adenosine kinase (EC 2.7.1.74), encoded by WP_091344592.1.
- GTP + H2O -> GDP + H+ + Phosphate in the cytosol. Nucleoside-triphosphatase (GTP) (EC 3.6.5.6), encoded by WP_091339004.1.
- GTP + H2O -> GMP + H+ + Diphosphate in the cytosol. Nucleoside triphosphate pyrophosphorylase (gtp) (EC 3.6.1.8), encoded by WP_091343498.1 or WP_091343596.1.
- ATP + H2O -> AMP + H+ + Diphosphate in the cytosol. Nucleoside triphosphate pyrophosphorylase (atp) (EC 3.6.1.8), encoded by WP_091343498.1.
- GTP + H2O -> Guanosine + Inorganic triphosphate in the cytosol. Nucleoside triphosphate tripolyhydrolase, encoded by WP_091345313.1.
- ADP + Reduced thioredoxin -> DADP + H2O + Oxidized thioredoxin in the cytosol. Ribonucleoside-diphosphate reductase (ADP) (EC 1.17.4.1), encoded by WP_091343963.1 or (WP_091345043.1 and WP_091345045.1) or (WP_091342731.1 and WP_091345043.1 and WP_091345045.1) or (WP_091343963.1 and WP_091345043.1 and WP_091345045.1).
- ATP + DAMP <-> ADP + DADP in the cytosol. Deoxyadenylate kinase (EC 2.7.4.3), encoded by WP_091338451.1 or WP_091344592.1.
- ATP + DADP <-> ADP + DATP in the cytosol. Nucleoside-diphosphate kinase (ATP:dADP) (EC 2.7.4.6), encoded by WP_091337889.1 or WP_091344592.1.
- DATP + H+ + H2O -> DITP + Ammonium in the cytosol. DATP amine hydrolysis (spontaneous), spontaneous (no gene).
- DITP + H2O -> DIMP + H+ + Diphosphate in the cytosol. Nucleoside triphosphate pyrophosphorylase (ditp) (EC 3.6.1.66), encoded by WP_091344322.1.
- DIMP + H2O -> Deoxyinosine + Phosphate in the cytosol. 5'-nucleotidase (dIMP), encoded by WP_091343277.1.
- DATP + H2O -> DAMP + H+ + Diphosphate in the cytosol. Nucleoside triphosphate pyrophosphorylase (datp) (EC 3.6.1.19), encoded by WP_091343498.1.
- DAMP + H2O -> Deoxyadenosine + Phosphate in the cytosol. 5'-nucleotidase (dAMP) (EC 3.1.3.89), encoded by WP_091343277.1 or WP_091344914.1.
- GDP + Reduced thioredoxin -> DGDP + H2O + Oxidized thioredoxin in the cytosol. Ribonucleoside-diphosphate reductase (GDP) (EC 1.17.4.1), encoded by WP_091343963.1 or (WP_091345043.1 and WP_091345045.1) or (WP_091342731.1 and WP_091345043.1 and WP_091345045.1) or (WP_091343963.1 and WP_091345043.1 and WP_091345045.1).
- ATP + DGMP <-> ADP + DGDP in the cytosol. Deoxyguanylate kinase (dGMP:ATP) (EC 2.7.4.8), encoded by WP_091339433.1.
- ATP + DGDP <-> ADP + DGTP in the cytosol. Nucleoside-diphosphate kinase (ATP:dGDP) (EC 2.7.4.6), encoded by WP_091337889.1 or WP_091344592.1.
- DGTP + H2O -> DGMP + H+ + Diphosphate in the cytosol. Nucleoside triphosphate pyrophosphorylase (dgtp) (EC 3.6.1.19), encoded by WP_091343498.1 or WP_091343596.1.
- DGMP + H2O -> Deoxyguanosine + Phosphate in the cytosol. 5'-nucleotidase (dGMP) (EC 3.1.3.89), encoded by WP_091343277.1 or WP_091344914.1.
- DGTP + H2O -> Deoxyguanosine + Inorganic triphosphate in the cytosol. Nucleoside triphosphate tripolyhydrolase (EC 3.1.5.1), encoded by WP_091345297.1 or WP_091345313.1.
- Reduced thioredoxin + UDP -> DUDP + H2O + Oxidized thioredoxin in the cytosol. Ribonucleoside-diphosphate reductase (UDP) (EC 1.17.4.1), encoded by WP_091343963.1 or (WP_091345043.1 and WP_091345045.1) or (WP_091342731.1 and WP_091345043.1 and WP_091345045.1) or (WP_091343963.1 and WP_091345043.1 and WP_091345045.1).
- ATP + Reduced thioredoxin -> DATP + H2O + Oxidized thioredoxin in the cytosol. Ribonucleoside triphosphate reductase  ATP (EC 1.17.4.2), encoded by WP_091338594.1 or WP_091340312.1.
- GTP + Reduced thioredoxin -> DGTP + H2O + Oxidized thioredoxin in the cytosol. Ribonucleoside triphosphate reductase  GTP (EC 1.17.4.2), encoded by WP_091338594.1 or WP_091340312.1.
- GTP + Flavodoxin (reduced) - obsolete -> DGTP + H2O + Flavodoxin (oxidized) - obsolete in the cytosol. Ribonucleoside-triphosphate reductase (GTP) (flavodoxin), no gene assigned.

Genes: WP_091344914.1, WP_091343489.1, WP_091344592.1, WP_091344598.1, WP_091338759.1, WP_091338781.1, WP_091341649.1, WP_091345438.1, WP_091343954.1, WP_091343720.1, WP_091345033.1, WP_091338451.1, WP_091340640.1, WP_091339433.1, WP_091337774.1, WP_091338052.1, WP_091338618.1, WP_091339484.1, WP_091340175.1, WP_091340455.1, WP_091341395.1, WP_091342335.1, WP_091342683.1, WP_091343007.1, WP_091343008.1, WP_091343606.1, WP_091343608.1, WP_091343830.1, WP_091344252.1, WP_091344394.1, WP_091344587.1, WP_091344767.1, WP_091340674.1, WP_091341393.1, WP_091339554.1, WP_091343197.1, WP_091343956.1, WP_091338033.1, WP_091343195.1, WP_091337889.1, WP_091342493.1, WP_091343277.1, WP_091343790.1, WP_091339004.1, WP_091343498.1, WP_091343596.1, WP_091344322.1, WP_091345297.1, WP_091345313.1, WP_091338409.1, WP_091339560.1, WP_091341575.1, WP_091343963.1, WP_091345043.1, WP_091345045.1, WP_091342731.1, WP_091338594.1, WP_091340312.1, WP_091341045.1, WP_091341562.1, WP_091344651.1, WP_091341161.1